RNA processing > organelle machinery > RNA modification > A-to-I RNA editing > chloroplast-tRNA adenosine deaminase
Avicennia marina, MapMan bin assignment (PLAZA 5.0)

Identifier: 16.11.3.4.1
Parent bin: RNA processing > organelle machinery > RNA modification > A-to-I RNA editing

Genes assigned to this bin (1):
- MSTRG.13492
